Ubiquinone and other terpenoid-quinone biosynthesis - Alternaria dauci
KEGG pathway adac00130
Organism: Alternaria dauci (Eukaryotes > Fungi > Ascomycetes > Dothideomycetes)
Genes are placed on KEGG's reference pathway by orthology. The organism may not use every step.
Class: Metabolism > Metabolism of cofactors and vitamins

Ubiquinone (UQ), also called coenzyme Q, and plastoquinone (PQ) are electron carriers in oxidative phosphorylation and photosynthesis, respectively. The quinoid nucleus of ubiquinone is derived from the shikimate pathway; 4-hydroxybenzoate is directly formed from chorismate in bacteria, while it can be formed from either chorismate or tyrosine in yeast. The following biosynthesis of terpenoid moiety involves reactions of prenylation, decarboxylation, and three hydroxylations alternating with three methylations. The order of these reactions are somewhat different between bacteria and yeast. Phylloquinone (vitamin K1), menaquinone (vitamin K2), and tocopherol (vitamin E) are fat-soluble vitamins. Phylloquinone is a compound present in all photosynthetic plants serving as a cofactor for photosystem I-mediated electron transport. Menaquinone is an obligatory component of the electron-transfer pathway in bacteria.

## Ubiquinone biosynthesis, eukaryotes, 4-hydroxybenzoate + polyprenyl-PP => ubiquinone (module M00128, partly present)
(1) 4-Hydroxybenzoate + all-trans-Polyprenyl diphosphate => 4-Hydroxy-3-polyprenylbenzoate. all-trans-Polyprenyl diphosphate + 4-Hydroxybenzoate <=> 4-Hydroxy-3-polyprenylbenzoate + Diphosphate (R05000, EC 2.5.1.39). Catalysed by 4-hydroxybenzoate polyprenyltransferase: ACET3X_004110 (96084432), ACET3X_009468 (96089790), ACET3X_009629 (96089951).
(2) 4-Hydroxy-3-polyprenylbenzoate => 3,4-Dihydroxy-5-polyprenylbenzoate. 4-Hydroxy-3-polyprenylbenzoate + 2 Reduced [2Fe-2S] ferredoxin + Oxygen + 2 H+ <=> 3,4-Dihydroxy-5-polyprenylbenzoate + 2 Oxidized [2Fe-2S] ferredoxin + H2O (R08770, EC 1.14.15.45). Catalysed by 4-hydroxy-3-polyprenylbenzoate 5-hydroxylase / 2-methoxy-6-polyprenylphenol 4-hydroxylase: ACET3X_006526 (96086848).
(3) 3,4-Dihydroxy-5-polyprenylbenzoate => 3-Methoxy-4-hydroxy-5-polyprenylbenzoate. Reaction R08771. No gene is listed for this step.
(4) 3-Methoxy-4-hydroxy-5-polyprenylbenzoate => 2-Polyprenyl-6-methoxyphenol. 3-Methoxy-4-hydroxy-5-polyprenylbenzoate <=> 2-Polyprenyl-6-methoxyphenol + CO2 (R08772, EC 4.1.1.130). Catalysed by 4-hydroxy-3-methoxy-5-polyprenylbenzoate decarboxylase: ACET3X_005526 (96085848).
(5) 2-Polyprenyl-6-methoxyphenol => 2-Methoxy-6-all-trans-polyprenyl-1,4-benzoquinol. 2-Polyprenyl-6-methoxyphenol + 2 Reduced [2Fe-2S] ferredoxin + Oxygen + 2 H+ <=> 2-Methoxy-6-all-trans-polyprenyl-1,4-benzoquinol + 2 Oxidized [2Fe-2S] ferredoxin + H2O (R13426, EC 1.14.15.46). Catalysed by 4-hydroxy-3-polyprenylbenzoate 5-hydroxylase / 2-methoxy-6-polyprenylphenol 4-hydroxylase: ACET3X_006526.
(6) 2-Methoxy-6-all-trans-polyprenyl-1,4-benzoquinol => 5-Methoxy-2-methyl-3-(all-trans-polyprenyl)benzene-1,4-diol. S-Adenosyl-L-methionine + 2-Methoxy-6-all-trans-polyprenyl-1,4-benzoquinol <=> S-Adenosyl-L-homocysteine + 5-Methoxy-2-methyl-3-(all-trans-polyprenyl)benzene-1,4-diol (R09737, EC 2.1.1.201). Catalysed by 2-methoxy-6-polyprenyl-1,4-benzoquinol methylase: ACET3X_001838 (96082160).
(7) 5-Methoxy-2-methyl-3-(all-trans-polyprenyl)benzene-1,4-diol <=> 2-Polyprenyl-3-methyl-6-methoxy-1,4-benzoquinone. Reaction R13456. No gene is listed for this step.
(8) 2-Polyprenyl-3-methyl-6-methoxy-1,4-benzoquinone => 2-Polyprenyl-3-methyl-5-hydroxy-6-methoxy-1,4-benzoquinone. 2-Polyprenyl-3-methyl-6-methoxy-1,4-benzoquinone + NADH + Oxygen <=> 2-Polyprenyl-3-methyl-5-hydroxy-6-methoxy-1,4-benzoquinone + NAD+ + H2O (R13408, EC 1.14.13.253). Catalysed by 3-demethoxyubiquinone 3-hydroxylase (NADH): ACET3X_001747 (96082069).
(9) 2-Polyprenyl-3-methyl-5-hydroxy-6-methoxy-1,4-benzoquinone <=> Ubiquinone. Reaction R08781. No gene is listed for this step.

## Further reactions
  Phylloquinone => Phylloquinol. Phylloquinone + NADH + H+ <=> Phylloquinol + NAD+ (R03816, EC 1.6.5.2). Catalysed by NAD(P)H dehydrogenase (quinone): ACET3X_006415 (96086737), ACET3X_008776 (96089098).
  Menaquinone => Menaquinol. Menaquinone + H+ + NADH <=> Menaquinol + NAD+ (R02964, EC 1.6.5.2). Catalysed by NAD(P)H dehydrogenase (quinone): ACET3X_006415, ACET3X_008776.
  L-Tyrosine => 3-(4-Hydroxyphenyl)pyruvate. L-Tyrosine + 2-Oxoglutarate <=> 3-(4-Hydroxyphenyl)pyruvate + L-Glutamate (R00734, EC 2.6.1.5, 2.6.1.57). Catalysed by aromatic amino acid aminotransferase I / 2-aminoadipate transaminase: ACET3X_006512 (96086834).
  4-Coumarate => p-Coumaroyl-CoA. ATP + 4-Coumarate + CoA <=> AMP + Diphosphate + p-Coumaroyl-CoA (R01616, EC 6.2.1.12). Catalysed by 4-coumarate--CoA ligase: ACET3X_002220 (96082542), ACET3X_002389 (96082711), ACET3X_007640 (96087962), ACET3X_008148 (96088470), ACET3X_009444 (96089766).
  2-Polyprenyl-6-methoxyphenol + Oxygen <=> 2-Polyprenyl-6-methoxy-1,4-benzoquinone + H2O (R08773, EC 1.14.13.-). Catalysed by 4-hydroxy-3-polyprenylbenzoate 5-hydroxylase / 2-methoxy-6-polyprenylphenol 4-hydroxylase: ACET3X_006526.
  2-Polyprenyl-6-methoxy-1,4-benzoquinone + S-Adenosyl-L-methionine <=> 2-Polyprenyl-3-methyl-6-methoxy-1,4-benzoquinone + S-Adenosyl-L-homocysteine (R08774). Catalysed by 2-methoxy-6-polyprenyl-1,4-benzoquinol methylase: ACET3X_001838.
